Alanine, aspartate and glutamate metabolism in Pediculus humanus subsp. corporis
Subsystem of Path2Models BMID000000141466, a genome-scale metabolic model of Pediculus humanus subsp. corporis. It holds 28 reactions and 21 genes.
The model assigns no subsystems; reactions are grouped by the KEGG pathway of their KEGG reaction, so a group may be only a fragment of its pathway. Arrows are two-way because the pipeline did not curate directions.

reaction | equation | compartment | EC | gene rule | PMID
5-phosphoribosylamine:diphosphate phospho-alpha-D-ribosyltransferase (glutamate-amidating) | H2O + L-glutamine zwitterion + 5-phosphoribosyl diphosphate <-> diphosphate(3-) + 5-phosphonato-D-ribosylaminium(1-) + L-glutamate | intracellular | 2.4.2.14 | Phum_PHUM430830 | -
hydrogen-carbonate:L-glutamine amido-ligase (ADP-forming, carbamate-phosphorylating) | H2O + 2 ATP + L-glutamine zwitterion + bicarbonate <-> 2 H(+) + carbamoyl phosphate(2-) + 2 ADP + L-glutamate + phosphate | intracellular | 6.3.5.5 | Phum_PHUM000420 | -
carbamoyl-phosphate:L-aspartate carbamoyltransferase | H(+) + N-carbamoyl-L-aspartate(2-) + phosphate <-> carbamoyl phosphate(2-) + L-aspartate(1-) | intracellular | 2.1.3.2 | Phum_PHUM000420 | -
IMP:L-aspartate ligase (GDP-forming) | H(+) + IMP(2-) + L-aspartate(1-) + GTP <-> 2 H(+) + GDP(2-) + N(6)-(1,2-dicarboxylatoethyl)-AMP(4-) + phosphate | intracellular | 6.3.4.4 | Phum_PHUM235560 | -
N6-(1,2-dicarboxyethyl)AMP AMP-lyase (fumarate-forming) | AMP + fumarate(2-) <-> N(6)-(1,2-dicarboxylatoethyl)-AMP(4-) | intracellular | 4.3.2.2 | Phum_PHUM009770 | -
L-aspartate:L-glutamine amido-ligase (AMP-forming) | H2O + ATP + L-glutamine zwitterion + L-aspartate(1-) <-> H(+) + diphosphate(3-) + AMP + L-asparagine zwitterion + L-glutamate | intracellular | 6.3.5.4 | Phum_PHUM504320 | -
L-aspartate:ammonia ligase (AMP-forming) | H(+) + diphosphate(3-) + AMP + L-asparagine zwitterion <-> NH4(+) + ATP + L-aspartate(1-) | intracellular | 6.3.1.1, 6.3.5.4 | Phum_PHUM504320 | -
L-Aspartate:2-oxoglutarate aminotransferase | oxaloacetate + L-glutamate <-> 2-oxoglutarate + L-aspartate(1-) | intracellular | 2.6.1.1 | Phum_PHUM233500 or Phum_PHUM395940 or Phum_PHUM470220 | -
L-Alanine:2-oxoglutarate aminotransferase | pyruvate + L-glutamate <-> 2-oxoglutarate + L-alanine zwitterion | intracellular | 2.6.1.2 | Phum_PHUM470220 or Phum_PHUM292860 or Phum_PHUM233500 or Phum_PHUM395940 | -
L-Glutamate:NADP+ oxidoreductase (transaminating) | H(+) + 2-oxoglutarate + L-glutamine zwitterion + NADPH <-> NADP(+) + 2 L-glutamate | intracellular | 1.4.1.13 | Phum_PHUM392470 or Phum_PHUM106580 | -
L-glutamate:NAD+ oxidoreductase (transaminating) | H(+) + NADH(2-) + 2-oxoglutarate + L-glutamine zwitterion <-> NAD(+) + 2 L-glutamate | intracellular | 1.4.1.14 | Phum_PHUM392470 or Phum_PHUM106580 | -
L-glutamate:NAD+ oxidoreductase (deaminating) | H2O + NAD(+) + L-glutamate <-> H(+) + NADH(2-) + NH4(+) + 2-oxoglutarate | intracellular | 1.4.1.2, 1.4.1.3, 1.4.1.4 | Phum_PHUM106580 or Phum_PHUM392470 | -
L-Glutamate:NADP+ oxidoreductase (deaminating) | H2O + NADP(+) + L-glutamate <-> H(+) + NH4(+) + 2-oxoglutarate + NADPH | intracellular | 1.4.1.13, 1.4.1.2, 1.4.1.3, 1.4.1.4 | Phum_PHUM106580 or Phum_PHUM392470 | -
4-aminobutanoate:2-oxoglutarate aminotransferase | 4-oxobutanoate + L-glutamate <-> 4-aminobutanoate + 2-oxoglutarate | intracellular | 2.6.1.19 | Phum_PHUM320310 | -
L-glutamate 1-carboxy-lyase (4-aminobutanoate-forming) | H(+) + L-glutamate <-> CO(2) + 4-aminobutanoate | intracellular | 4.1.1.15, 4.1.1.19 | Phum_PHUM035540 or Phum_PHUM157900 | -
4-aminobutyrate transaminase (pyruvate dependent) | 4-oxobutanoate + L-alanine zwitterion <-> 4-aminobutanoate + pyruvate | intracellular | 2.6.1.-, 2.6.1.96 | Phum_PHUM320310 | -
L-Alanine:glyoxylate aminotransferase | pyruvate + glycine <-> L-alanine zwitterion + glyoxylate | intracellular | 2.6.1.44 | Phum_PHUM292860 or Phum_PHUM470220 | -
L-Alanine:NAD+ oxidoreductase (deaminating) | H2O + L-alanine zwitterion + NAD(+) <-> H(+) + NADH(2-) + NH4(+) + pyruvate | intracellular | 1.4.1.1 | Phum_PHUM292860 or Phum_PHUM470220 | -
(S)-1-pyrroline-5-carboxylate:NAD+ oxidoreductase | 2 H2O + (S)-1-pyrroline-5-carboxylate + NAD(+) <-> H(+) + NADH(2-) + L-glutamate | intracellular | 1.5.1.-, 1.5.1.12 | Phum_PHUM048020 | -
L-Glutamate:ammonia ligase (ADP-forming) | H(+) + L-glutamine zwitterion + ADP + phosphate <-> NH4(+) + ATP + L-glutamate | intracellular | 6.3.1.2 | Phum_PHUM009660 or Phum_PHUM130940 | -
(S)-1-pyrroline-5-carboxylate:NADP+ oxidoreductase | 2 H2O + (S)-1-pyrroline-5-carboxylate + NADP(+) <-> H(+) + NADPH + L-glutamate | intracellular | 1.5.1.12 | Phum_PHUM048020 | -
L-glutamine:D-fructose-6-phosphate isomerase (deaminating) | L-glutamine zwitterion + beta-D-fructofuranose 6-phosphate(2-) <-> 2-ammonio-2-deoxy-D-glucopyranose 6-phosphate(1-) + L-glutamate | intracellular | 2.6.1.16 | Phum_PHUM536560 or Phum_PHUM432570 | -
L-Glutamine amidohydrolase | H2O + L-glutamine zwitterion <-> NH4(+) + L-glutamate | intracellular | 1.4.1.13, 1.4.7.1, 3.5.1.2, 3.5.1.38, 4.3.3.6, 6.3.5.4, 6.3.5.5 | Phum_PHUM009660 or Phum_PHUM130940 | -
2-oxosuccinamate amidohydrolase | H2O + 2-oxosuccinamate <-> NH4(+) + oxaloacetate | intracellular | 3.5.1.-, 3.5.1.3 | Phum_PHUM238910 | -
D-Aspartate:oxygen oxidoreductase (deaminating) | H2O + dioxygen + D-aspartate(1-) <-> NH4(+) + hydrogen peroxide + oxaloacetate | intracellular | 1.4.3.1, 1.4.3.15 | Phum_PHUM521090 | -
2-oxoglutaramate amidohydrolase | H2O + 2-oxoglutaramate <-> NH4(+) + 2-oxoglutarate | intracellular | 3.5.1.-, 3.5.1.111, 3.5.1.3, 3.5.1.36 | Phum_PHUM238910 | -
L-Asparagine amidohydrolase | NH4(+) + L-aspartate(1-) <-> L-asparagine zwitterion + H2O | intracellular | 3.5.1.1, 3.5.1.38, 3.5.5.4 | Phum_PHUM504320 | -
L-alanine:oxaloacetate aminotransferase | pyruvate + L-aspartate(1-) <-> L-alanine zwitterion + oxaloacetate | intracellular | 2.6.1.12 | Phum_PHUM292860 or Phum_PHUM470220 | -

Genes: Phum_PHUM430830, Phum_PHUM009770, Phum_PHUM235560, Phum_PHUM000420, Phum_PHUM238910, Phum_PHUM504320, Phum_PHUM233500, Phum_PHUM395940, Phum_PHUM470220, Phum_PHUM521090, Phum_PHUM292860, Phum_PHUM392470, Phum_PHUM106580, Phum_PHUM320310, Phum_PHUM035540, Phum_PHUM157900, Phum_PHUM009660, Phum_PHUM130940, Phum_PHUM048020, Phum_PHUM536560, Phum_PHUM432570